Cell wall organisation > lignin > monolignol biosynthesis
Lotus japonicus, MapMan bin assignment (MapMan store resource 543)

Identifier: 21.6.1
Parent bin: Cell wall organisation > lignin
Child terms with annotated genes: Cell wall organisation > lignin > monolignol biosynthesis > hydroxycinnamoyl-CoA:quinate/shikimate O-hydroxycinnamoyltransferase (HCT) (2); Cell wall organisation > lignin > monolignol biosynthesis > Cyt-P450 hydroxylase electron supply (3); Cell wall organisation > lignin > monolignol biosynthesis > p-coumaroyl shikimate/quinate 3'-hydroxylase (C3'H) (1); Cell wall organisation > lignin > monolignol biosynthesis > caffeoyl shikimate esterase (CSE) (1); Cell wall organisation > lignin > monolignol biosynthesis > caffeoyl-CoA 3-O-methyltransferase (CCoA-OMT) (7); Cell wall organisation > lignin > monolignol biosynthesis > cinnamoyl-CoA reductase (CCR) (3); Cell wall organisation > lignin > monolignol biosynthesis > ferulate 5-hydroxylase (F5H) (1); Cell wall organisation > lignin > monolignol biosynthesis > caffeic acid O-methyltransferase (COMT) (1); Cell wall organisation > lignin > monolignol biosynthesis > cinnamyl-alcohol dehydrogenase (1); Cell wall organisation > lignin > monolignol biosynthesis > Cyt-P450 hydroxylase scaffold protein (MSBP) (5)

Cell wall organisation > lignin > monolignol biosynthesis > hydroxycinnamoyl-CoA:quinate/shikimate O-hydroxycinnamoyltransferase (HCT) (2):
lotjagi3g1v0347200, lotjagi3g1v0003100

Cell wall organisation > lignin > monolignol biosynthesis > Cyt-P450 hydroxylase electron supply (3):
lotjagi1g1v0345200 lotjagi4g1v0301300 lotjagi4g1v0301400

Cell wall organisation > lignin > monolignol biosynthesis > p-coumaroyl shikimate/quinate 3'-hydroxylase (C3'H) (1):
- lotjagi1g1v0657500

Cell wall organisation > lignin > monolignol biosynthesis > caffeoyl shikimate esterase (CSE) (1):
lotjagi4g1v0306700

Cell wall organisation > lignin > monolignol biosynthesis > caffeoyl-CoA 3-O-methyltransferase (CCoA-OMT) (7):
lotjagi4g1v0076500, lotjagi4g1v0365400, lotjagi4g1v0103300_lc, lotjagi4g1v0103800, lotjagi2g1v0230500, lotjagi4g1v0441800, lotjagi4g1v0103100

Cell wall organisation > lignin > monolignol biosynthesis > cinnamoyl-CoA reductase (CCR) (3):
- lotjagi3g1v0004500
- lotjagi3g1v0350100
- lotjagi3g1v0350300

Cell wall organisation > lignin > monolignol biosynthesis > ferulate 5-hydroxylase (F5H) (1):
lotjagi2g1v0384500

Cell wall organisation > lignin > monolignol biosynthesis > caffeic acid O-methyltransferase (COMT) (1):
lotjagi1g1v0299800

Cell wall organisation > lignin > monolignol biosynthesis > cinnamyl-alcohol dehydrogenase (1):
lotjagi5g1v0327000

Cell wall organisation > lignin > monolignol biosynthesis > Cyt-P450 hydroxylase scaffold protein (MSBP) (5):
lotjagi1g1v0375900 lotjagi2g1v0115700 lotjagi2g1v0144700 lotjagi5g1v0302100 lotjagi6g1v0029700
